Solute transport > primary active transport > V-type ATPase complex > membrane V0 subcomplex > subunit e
Prasinoderma coloniale, MapMan bin assignment (PLAZA 5.0)

Identifier: 24.1.1.1.4
Parent bin: Solute transport > primary active transport > V-type ATPase complex > membrane V0 subcomplex

Genes assigned to this bin (1):
- PRCOL_00002352
